Pathway: Cysteine and methionine metabolism - Yersinia rochesterensis
KEGG pathway ykr00270
Organism: Yersinia rochesterensis (Prokaryotes > Bacteria > Enterobacteria > Yersinia)
Genes are placed on KEGG's reference pathway by orthology. The organism may not use every step.
Class: Metabolism > Amino acid metabolism

Cysteine and methionine are sulfur-containing amino acids. Cysteine is synthesized from serine through different pathways in different organism groups. In bacteria and plants, cysteine is converted from serine (via acetylserine) by transfer of hydrogen sulfide. In animals, methionine-derived homocysteine is used as sulfur source and its condensation product with serine (cystathionine) is converted to cysteine. Cysteine is metabolized to pyruvate in multiple routes. Methionine is an essential amino acid, which animals cannot synthesize. In bacteria and plants, methionine is synthesized from aspartate. S-Adenosylmethionine (SAM), synthesized from methionine and ATP, is a methyl group donor in many important transfer reactions including DNA methylation for regulation of gene expression. SAM may also be used to regenerate methionine in the methionine salvage pathway.

Methionine salvage pathway (module M00034, complete in this genome)
(1) L-Methionine => S-Adenosyl-L-methionine. Orthophosphate + Diphosphate + S-Adenosyl-L-methionine <=> ATP + L-Methionine + H2O (R00177, EC 2.5.1.6). Catalysed by S-adenosylmethionine synthetase: metK (CH54_3385).
(2) S-Adenosyl-L-methionine => S-Adenosylmethioninamine. S-Adenosyl-L-methionine + H+ <=> S-Adenosylmethioninamine + CO2 (R00178, EC 4.1.1.50). Catalysed by S-adenosylmethionine decarboxylase: speD (CH54_1744).
(3) S-Adenosylmethioninamine => 5'-Methylthioadenosine. S-Adenosylmethioninamine + Putrescine <=> 5'-Methylthioadenosine + Spermidine (R01920, EC 2.5.1.16). Catalysed by spermidine synthase: speE (CH54_1743).
(4) 5'-Methylthioadenosine => 5-Methylthio-D-ribose. 5'-Methylthioadenosine + H2O <=> Adenine + 5-Methylthio-D-ribose (R01401, EC 3.2.2.9). Catalysed by adenosylhomocysteine nucleosidase: mtnN (CH54_1714).
(5) 5-Methylthio-D-ribose => S-Methyl-5-thio-D-ribose 1-phosphate. ATP + 5-Methylthio-D-ribose <=> ADP + S-Methyl-5-thio-D-ribose 1-phosphate (R04143, EC 2.7.1.100). Catalysed by 5-methylthioribose kinase: mtnK (CH54_3578).
  Alternative to steps 4-5: 5'-Methylthioadenosine => S-Methyl-5-thio-D-ribose 1-phosphate. 5'-Methylthioadenosine + Orthophosphate <=> Adenine + S-Methyl-5-thio-D-ribose 1-phosphate (R01402, EC 2.4.2.28). Catalysed by purine-nucleoside/S-methyl-5'-thioadenosine phosphorylase / adenosine deaminase: CH54_1601.
(6) S-Methyl-5-thio-D-ribose 1-phosphate <=> S-Methyl-5-thio-D-ribulose 1-phosphate (R04420, EC 5.3.1.23). Catalysed by methylthioribose-1-phosphate isomerase: mtnA (CH54_3577).
(7) S-Methyl-5-thio-D-ribulose 1-phosphate => 2,3-Diketo-5-methylthiopentyl-1-phosphate. S-Methyl-5-thio-D-ribulose 1-phosphate <=> 2,3-Diketo-5-methylthiopentyl-1-phosphate + H2O (R07392, EC 4.2.1.109). Catalysed by methylthioribulose-1-phosphate dehydratase: mtnB (CH54_3574).
(8) 2,3-Diketo-5-methylthiopentyl-1-phosphate => 2-Hydroxy-3-keto-5-methylthiopentenyl-1-phosphate. Reaction R07393. No gene is listed for this step.
(9) 2-Hydroxy-3-keto-5-methylthiopentenyl-1-phosphate => 1,2-Dihydroxy-5-(methylthio)pent-1-en-3-one. Reaction R07394. No gene is listed for this step.
  Alternative to steps 8-9: 2,3-Diketo-5-methylthiopentyl-1-phosphate => 1,2-Dihydroxy-5-(methylthio)pent-1-en-3-one. 2,3-Diketo-5-methylthiopentyl-1-phosphate + H2O <=> 1,2-Dihydroxy-5-(methylthio)pent-1-en-3-one + Orthophosphate (R07395, EC 3.1.3.77). Catalysed by enolase-phosphatase E1: mtnC (CH54_3575).
(10) 1,2-Dihydroxy-5-(methylthio)pent-1-en-3-one => 4-Methylthio-2-oxobutanoic acid. 1,2-Dihydroxy-5-(methylthio)pent-1-en-3-one + Oxygen <=> 4-Methylthio-2-oxobutanoic acid + Formate (R07364, EC 1.13.11.54). Catalysed by 1,2-dihydroxy-3-keto-5-methylthiopentene dioxygenase: CH54_3576.
(11) 4-Methylthio-2-oxobutanoic acid => L-Methionine. 4-Methylthio-2-oxobutanoic acid + L-Glutamate <=> L-Methionine + 2-Oxoglutarate (R07396, EC 2.6.1.57). Catalysed by aromatic-amino-acid transaminase: CH54_2937.

Methionine biosynthesis, aspartate => homoserine => methionine (module M00017, complete in this genome)
(1) L-Aspartate => 4-Phospho-L-aspartate. ATP + L-Aspartate <=> ADP + 4-Phospho-L-aspartate (R00480, EC 2.7.2.4). Catalysed by aspartate kinase: CH54_2913; bifunctional aspartokinase / homoserine dehydrogenase 1: CH54_1848; bifunctional aspartokinase / homoserine dehydrogenase 2: CH54_2693.
(2) 4-Phospho-L-aspartate => L-Aspartate 4-semialdehyde. L-Aspartate 4-semialdehyde + Orthophosphate + NADP+ <=> 4-Phospho-L-aspartate + NADPH + H+ (R02291, EC 1.2.1.11). Catalysed by aspartate-semialdehyde dehydrogenase: asd (CH54_2356).
(3) L-Aspartate 4-semialdehyde <=> L-Homoserine. L-Homoserine + NAD+ <=> L-Aspartate 4-semialdehyde + NADH + H+ (R01773, EC 1.1.1.3). Catalysed by bifunctional aspartokinase / homoserine dehydrogenase 1: CH54_1848; bifunctional aspartokinase / homoserine dehydrogenase 2: CH54_2693. Alternatively: L-Homoserine + NADP+ <=> L-Aspartate 4-semialdehyde + NADPH + H+ (R01775, EC 1.1.1.3). Catalysed by bifunctional aspartokinase / homoserine dehydrogenase 1: CH54_1848; bifunctional aspartokinase / homoserine dehydrogenase 2: CH54_2693.
(4) L-Homoserine <=> O-Succinyl-L-homoserine. Succinyl-CoA + L-Homoserine <=> CoA + O-Succinyl-L-homoserine (R01777, EC 2.3.1.46). Catalysed by homoserine O-succinyltransferase/O-acetyltransferase: metA (CH54_2904).
(5) O-Succinyl-L-homoserine => L-Cystathionine. O-Succinyl-L-homoserine + L-Cysteine <=> L-Cystathionine + Succinate (R03260, EC 2.5.1.48). Catalysed by cystathionine gamma-synthase: metB (CH54_2692).
(6) From the product of step 3: L-Homoserine => O-Phospho-L-homoserine. ATP + L-Homoserine <=> ADP + O-Phospho-L-homoserine (R01771, EC 2.7.1.39). Catalysed by homoserine kinase: thrB (CH54_1847).
(7) O-Phospho-L-homoserine => L-Cystathionine. Reaction R13363. No gene is listed for this step.
(8) L-Cystathionine => L-Homocysteine. L-Cystathionine + H2O <=> L-Homocysteine + Ammonia + Pyruvate (R01286, EC 4.4.1.13). Catalysed by cysteine-S-conjugate beta-lyase: metC (CH54_3138); cysteine-S-conjugate beta-lyase: CH54_448.
(9) L-Homocysteine => L-Methionine. 5-Methyltetrahydrofolate + L-Homocysteine <=> Tetrahydrofolate + L-Methionine (R00946, EC 2.1.1.13). Catalysed by 5-methyltetrahydrofolate--homocysteine methyltransferase: metH (CH54_2909). Alternatively: 5-Methyltetrahydropteroyltri-L-glutamate + L-Homocysteine <=> Tetrahydropteroyltri-L-glutamate + L-Methionine (R04405, EC 2.1.1.14). Catalysed by 5-methyltetrahydropteroyltriglutamate--homocysteine methyltransferase: metE (CH54_2833).

Cysteine biosynthesis, serine => cysteine (module M00021, complete in this genome)
(1) L-Serine <=> O-Acetyl-L-serine. L-Serine + Acetyl-CoA <=> O-Acetyl-L-serine + CoA (R00586, EC 2.3.1.30). Catalysed by serine O-acetyltransferase: cysE (CH54_2664).
(2) O-Acetyl-L-serine + Hydrogen sulfide => L-Cysteine. O-Acetyl-L-serine + Hydrogen sulfide <=> L-Cysteine + Acetate (R00897, EC 2.5.1.47). Catalysed by cysteine synthase: cysK (CH54_1294), CH54_3697.

Cysteine biosynthesis, homocysteine + serine => cysteine (module M00338, complete in this genome)
(1) L-Serine + L-Homocysteine => L-Cystathionine. L-Serine + L-Homocysteine <=> L-Cystathionine + H2O (R01290, EC 4.2.1.22). Catalysed by cystathionine beta-synthase: CH54_4034.
(2) L-Cystathionine <=> L-Cysteine. L-Cystathionine + H2O <=> L-Cysteine + Ammonia + 2-Oxobutanoate (R01001, EC 4.4.1.1). Catalysed by cystathionine gamma-lyase: CH54_4033.

Cysteine biosynthesis, methionine => cysteine (module M00609, partly present)
(1) L-Methionine => S-Adenosyl-L-methionine. Reaction R00177 (metK), as in step 1 of module M00034.
(2) S-Adenosyl-L-methionine => S-Adenosyl-L-homocysteine. Reaction R10404. No gene is listed for this step.
(3) S-Adenosyl-L-homocysteine => S-Ribosyl-L-homocysteine. S-Adenosyl-L-homocysteine + H2O <=> S-Ribosyl-L-homocysteine + Adenine (R00194, EC 3.2.2.9). Catalysed by adenosylhomocysteine nucleosidase: mtnN.
(4) S-Ribosyl-L-homocysteine => L-Homocysteine. S-Ribosyl-L-homocysteine <=> (S)-4,5-Dihydroxypentane-2,3-dione + L-Homocysteine (R01291, EC 4.4.1.21). Catalysed by S-ribosylhomocysteine lyase: CH54_1618.
(5) L-Homocysteine => L-Cystathionine. Reaction R10305. No gene is listed for this step.
(6) L-Cystathionine <=> L-Cysteine. Reaction R01001 (CH54_4033), as in step 2 of module M00338.

Further reactions
  S-Adenosyl-L-methionine => S-Adenosyl-L-homocysteine. S-Adenosyl-L-methionine + DNA cytosine <=> S-Adenosyl-L-homocysteine + 5-Methylcytosine in DNA (R04858, EC 2.1.1.37). Catalysed by DNA (cytosine-5)-methyltransferase 1: dcm (CH54_3053).
  Methanethiol => L-Methionine. O-Acetyl-L-homoserine + Methanethiol <=> L-Methionine + Acetate (R00651, EC 2.5.1.49). Catalysed by O-acetylhomoserine (thiol)-lyase: CH54_129.
  1,2-Dihydroxy-5-(methylthio)pent-1-en-3-one => 3-(Methylthio)propanoate. 1,2-Dihydroxy-5-(methylthio)pent-1-en-3-one + Oxygen <=> 3-(Methylthio)propanoate + Formate + CO (R07363, EC 1.13.11.53). Catalysed by 1,2-dihydroxy-3-keto-5-methylthiopentene dioxygenase: CH54_3576.
  L-Homoserine => O-Acetyl-L-homoserine. Acetyl-CoA + L-Homoserine <=> CoA + O-Acetyl-L-homoserine (R01776, EC 2.3.1.31). Catalysed by homoserine O-succinyltransferase/O-acetyltransferase: metA.
  O-Acetyl-L-homoserine => L-Homocysteine. O-Acetyl-L-homoserine + Hydrogen sulfide <=> L-Homocysteine + Acetate (R01287, EC 2.5.1.49). Catalysed by O-acetylhomoserine (thiol)-lyase: CH54_129.
  O-Acetyl-L-homoserine => L-Homocysteine. O-Acetyl-L-homoserine + Thiosulfate + Thioredoxin + H+ <=> L-Homocysteine + Sulfite + Thioredoxin disulfide + Acetate (R02026). Catalysed by cystathionine gamma-synthase: metB; O-acetylhomoserine (thiol)-lyase: CH54_129.
  O-Acetyl-L-homoserine => L-Cystathionine. O-Acetyl-L-homoserine + L-Cysteine <=> L-Cystathionine + Acetate (R03217, EC 2.5.1.48). Catalysed by cystathionine gamma-synthase: metB.
  O-Succinyl-L-homoserine => 2-Oxobutanoate. O-Succinyl-L-homoserine + H2O <=> 2-Oxobutanoate + Succinate + Ammonia (R00999, EC 2.5.1.48). Catalysed by cystathionine gamma-synthase: metB.
  2-Oxobutanoate <=> (S)-2-Aminobutanoate. (S)-2-Aminobutanoate + 2-Oxoglutarate <=> 2-Oxobutanoate + L-Glutamate (R10991, EC 2.6.1.42). Catalysed by branched-chain amino acid aminotransferase: ilvE (CH54_2729).
  (S)-2-Aminobutanoate => gamma-L-Glutamyl-L-2-aminobutyrate. ATP + L-Glutamate + (S)-2-Aminobutanoate <=> ADP + Orthophosphate + gamma-L-Glutamyl-L-2-aminobutyrate (R10993, EC 6.3.2.2). Catalysed by glutamate---cysteine ligase: gshA (CH54_1619).
  gamma-L-Glutamyl-L-2-aminobutyrate => Ophthalmate. ATP + gamma-L-Glutamyl-L-2-aminobutyrate + Glycine <=> ADP + Orthophosphate + Ophthalmate (R10994, EC 6.3.2.3). Catalysed by glutathione synthase: gshB (CH54_3377).
  O-Succinyl-L-homoserine => L-Homocysteine. O-Succinyl-L-homoserine + Hydrogen sulfide <=> L-Homocysteine + Succinate (R01288, EC 2.5.1.48). Catalysed by cystathionine gamma-synthase: metB.
  L-Cysteine <=> Pyruvate. L-Cysteine + H2O <=> Hydrogen sulfide + Pyruvate + Ammonia (R00782, EC 4.4.1.1, 4.4.1.13). Catalysed by cystathionine gamma-lyase: CH54_4033; cysteine-S-conjugate beta-lyase: metC; cysteine-S-conjugate beta-lyase: CH54_448.
  3-Sulfino-L-alanine => 3-Sulfinylpyruvate. 3-Sulfino-L-alanine + 2-Oxoglutarate <=> 3-Sulfinylpyruvate + L-Glutamate (R02619, EC 2.6.1.1). Catalysed by aspartate aminotransferase: CH54_4115.
  Mercaptopyruvate => Pyruvate. Mercaptopyruvate + Thioredoxin <=> Hydrogen sulfide + Pyruvate + Thioredoxin disulfide (R03105, EC 2.8.1.2). Catalysed by thiosulfate/3-mercaptopyruvate sulfurtransferase: CH54_1073.
  L-Cysteine <=> Mercaptopyruvate. L-Cysteine + 2-Oxoglutarate <=> Mercaptopyruvate + Glutamate (R00896, EC 2.6.1.1). Catalysed by aspartate aminotransferase: CH54_4115.
  L-Cysteate <=> 3-Sulfopyruvate. L-Cysteate + 2-Oxoglutarate <=> 3-Sulfopyruvate + L-Glutamate (R02433, EC 2.6.1.1). Catalysed by aspartate aminotransferase: CH54_4115.
  L-Cysteine <=> D-Cysteine (R00903, EC 5.1.1.10). Catalysed by amino-acid racemase: CH54_3871.
  D-Cysteine => Pyruvate. D-Cysteine + H2O <=> Hydrogen sulfide + Ammonia + Pyruvate (R01874, EC 4.4.1.15). Catalysed by D-cysteine desulfhydrase: CH54_761.
  L-Cystine => Thiocysteine. L-Cystine + H2O <=> Pyruvate + Ammonia + Thiocysteine (R02408, EC 4.4.1.1, 4.4.1.13). Catalysed by cystathionine gamma-lyase: CH54_4033; cysteine-S-conjugate beta-lyase: metC; cysteine-S-conjugate beta-lyase: CH54_448.
  L-Serine => Dehydroalanine. L-Serine <=> Dehydroalanine + H2O (R00590, EC 4.3.1.17). Catalysed by L-serine dehydratase: CH54_4036, CH54_166.
  O-Phospho-L-serine <=> 3-Phosphonooxypyruvate. O-Phospho-L-serine + 2-Oxoglutarate <=> 3-Phosphonooxypyruvate + L-Glutamate (R04173, EC 2.6.1.52). Catalysed by phosphoserine aminotransferase: serC (CH54_4092).
  3-Phosphonooxypyruvate <=> 3-Phospho-D-glycerate. 3-Phospho-D-glycerate + NAD+ <=> 3-Phosphonooxypyruvate + NADH + H+ (R01513, EC 1.1.1.95). Catalysed by D-3-phosphoglycerate dehydrogenase / 2-oxoglutarate reductase: CH54_3399.
  O-Phospho-L-serine => L-Cysteine. O-Phospho-L-serine + Hydrogen sulfide <=> L-Cysteine + Orthophosphate (R07274, EC 2.5.1.47). Catalysed by cysteine synthase: cysK, CH54_3697.
  O-Acetyl-L-serine => S-Sulfo-L-cysteine. O-Acetyl-L-serine + Thiosulfate <=> S-Sulfo-L-cysteine + Acetate (R03132, EC 2.5.1.144). Catalysed by S-sulfo-L-cysteine synthase (O-acetyl-L-serine-dependent): cysM (CH54_1300).
  L-Methionine S-oxide => L-Methionine. L-Methionine + Thioredoxin disulfide + H2O <=> L-Methionine S-oxide + Thioredoxin (R02025, EC 1.8.4.14). Catalysed by L-methionine (R)-S-oxide reductase: CH54_215.
  (2R)-3-Sulfolactate <=> 3-Sulfopyruvate. (2R)-3-Sulfolactate + NAD+ <=> 3-Sulfopyruvate + NADH + H+ (R07136, EC 1.1.1.37). Catalysed by malate dehydrogenase: mdh (CH54_2000).

Modules complete in this genome
  Cysteine biosynthesis, serine => cysteine (M00021)
  Methionine salvage pathway (M00034)
  Cysteine biosynthesis, homocysteine + serine => cysteine (M00338)
  Methionine biosynthesis, aspartate => homoserine => methionine (M00017)
